# Tyrosine metabolism - Shewanella oncorhynchi
KEGG pathway sog00350
Organism: Shewanella oncorhynchi (Prokaryotes > Bacteria > other Gammaproteobacteria > Shewanella)
The steps and any description are KEGG's general ones. This genome's genes are matched to them by orthology.
Class: Metabolism > Amino acid metabolism

[Tyrosine degradation, tyrosine => homogentisate (module M00044, complete in this genome)]
Step 1: L-Tyrosine <=> 3-(4-Hydroxyphenyl)pyruvate. L-Tyrosine + 2-Oxoglutarate <=> 3-(4-Hydroxyphenyl)pyruvate + L-Glutamate (R00734, EC 2.6.1.1, 2.6.1.57, 2.6.1.9). Catalysed by aspartate aminotransferase: RA178_11140; histidinol-phosphate aminotransferase: hisC (RA178_10405); aromatic-amino-acid transaminase: RA178_11705.
Step 2: 3-(4-Hydroxyphenyl)pyruvate => Homogentisate. 3-(4-Hydroxyphenyl)pyruvate + Oxygen <=> Homogentisate + CO2 (R02521, EC 1.13.11.27). Catalysed by 4-hydroxyphenylpyruvate dioxygenase: hppD (RA178_08845).
Step 3: Homogentisate => 4-Maleylacetoacetate. Homogentisate + Oxygen <=> 4-Maleylacetoacetate (R02519, EC 1.13.11.5). Catalysed by homogentisate 1,2-dioxygenase: RA178_08850.
Step 4: 4-Maleylacetoacetate <=> 4-Fumarylacetoacetate (R03181, EC 5.2.1.2). Catalysed by maleylacetoacetate isomerase: maiA (RA178_14955).
Step 5: 4-Fumarylacetoacetate => Acetoacetate + Fumarate. Acetoacetate + Fumarate <=> 4-Fumarylacetoacetate + H2O (R01364, EC 3.7.1.2). Catalysed by fumarylacetoacetate (FAA) hydrolase: RA178_14960.

[Further reactions]
Succinate semialdehyde => Succinate. Succinate semialdehyde + NAD+ + H2O <=> Succinate + NADH + H+ (R00713, EC 1.2.1.16). Catalysed by succinate-semialdehyde dehydrogenase / glutarate-semialdehyde dehydrogenase: RA178_04745, gabD (RA178_16460).
Succinate semialdehyde => Succinate. Succinate semialdehyde + NADP+ + H2O <=> Succinate + NADPH + H+ (R00714, EC 1.2.1.16, 1.2.1.79). Catalysed by succinate-semialdehyde dehydrogenase / glutarate-semialdehyde dehydrogenase: RA178_04745, gabD.
3,4-Dihydroxyphenylethyleneglycol <=> 3,4-Dihydroxymandelaldehyde. 3,4-Dihydroxyphenylethyleneglycol + NAD+ <=> 3,4-Dihydroxymandelaldehyde + NADH + H+ (R04880, EC 1.1.1.1). Catalysed by S-(hydroxymethyl)glutathione dehydrogenase / alcohol dehydrogenase: RA178_10780; acetaldehyde dehydrogenase / alcohol dehydrogenase: adhE (RA178_12585); alcohol dehydrogenase: yiaY (RA178_15815).

[Modules complete in this genome]
Tyrosine degradation, tyrosine => homogentisate (M00044)
